One subsystem of Gut microbiome atlas model msp_1867, a genome-scale metabolic model of unclassified Anaeroplasmataceae (metagenomic species pangenome msp_1867): 3 reactions.
The model file names no subsystems; reactions are grouped by the subsystem or pathway that their identifiers have in BiGG, VMH, KEGG or MetaCyc, so a group may be only a fragment of its pathway.

- H2O + Bactoprenyl diphosphate => Phosphate + H+ + Undecaprenylphosphate in the cytosol. Undecaprenyl-diphosphate phosphohydrolase (EC 3.6.1.27), no gene assigned.
- Undecaprenylphosphate + UDP-N-acetylmuramoyl-L-alanyl-D-glutamyl-6-carboxy-L-lysyl-D-alanyl- D-alanine <=> UMP + Undecaprenyl-diphospho-N-acetylmuramoyl-L-alanyl-D-glutamyl-meso-2-6-diaminopimeloyl-D-alanyl-D-alanine in the cytosol. UDPMurAc(oyl-L-Ala-D-gamma-Glu-L-Lys-D-Ala-D-Ala):undecaprenyl- (EC 2.7.8.13), no gene assigned.
- UDP-N-acetylglucosamine + Undecaprenyl-diphospho-N-acetylmuramoyl-L-alanyl-D-glutamyl-meso-2-6-diaminopimeloyl-D-alanyl-D-alanine <=> UDP + Undecaprenyl-diphospho-N-acetylmuramoyl--N-acetylglucosamine-L-ala-D-glu-meso-2-6-diaminopimeloyl-D-ala-D-ala in the cytosol. UDP-N-acetylglucosamine-N-acetylmuramyl-(pentapeptide)pyrophosphoryl-undecaprenol N-acetylglucosamine transferase (EC 2.4.1.227), no gene assigned.

Subsystem: Peptidoglycan biosynthesis